CDP-diacylglycerol biosynthesis in Histoplasma capsulatum G186AR

Class: Phospholipid metabolism. Proteins placed by automatic annotation (unreviewed entries).

Sub-pathway: CDP-diacylglycerol from sn-glycerol 3-phosphate
Step 3 of 3: phosphatidate cytidylyltransferase (EC 2.7.7.41). Genes: HCBG_07881 (C0NY87)
  a 1,2-diacyl-sn-glycero-3-phosphate + CTP + H(+) = a CDP-1,2-diacyl-sn-glycerol + diphosphate [RHEA:16229]

Not placed at a step:
Other members. Genes: HCBG_03864 (C0NL34)
